A KEGG organism pathway
Organism: Chitinibacter fontanus (Prokaryotes > Bacteria > Betaproteobacteria > Chitinibacter)
Genes are placed on KEGG's reference pathway by orthology. The organism may not use every step.

Reaction sequence 1 (genes listed for only part of it):
Step 1: GTP => Formamidopyrimidine nucleoside triphosphate. GTP + H2O <=> Formamidopyrimidine nucleoside triphosphate (R00428, EC 3.5.4.16). Catalysed by GTP cyclohydrolase IA: HZU75_10285.
Step 2: Formamidopyrimidine nucleoside triphosphate => 2,5-Diaminopyrimidine nucleoside triphosphate. Formamidopyrimidine nucleoside triphosphate + H2O <=> 2,5-Diaminopyrimidine nucleoside triphosphate + Formate (R05046, EC 3.5.4.16). Catalysed by GTP cyclohydrolase IA: HZU75_10285.
Step 3: 2,5-Diaminopyrimidine nucleoside triphosphate <=> 2,5-Diamino-6-(5'-triphosphoryl-3',4'-trihydroxy-2'-oxopentyl)-amino-4-oxopyrimidine (R05048, EC 3.5.4.16). Catalysed by GTP cyclohydrolase IA: HZU75_10285.
Step 4: 2,5-Diamino-6-(5'-triphosphoryl-3',4'-trihydroxy-2'-oxopentyl)-amino-4-oxopyrimidine => 7,8-Dihydroneopterin 3'-triphosphate. 7,8-Dihydroneopterin 3'-triphosphate + H2O <=> 2,5-Diamino-6-(5'-triphosphoryl-3',4'-trihydroxy-2'-oxopentyl)-amino-4-oxopyrimidine (R04639, EC 3.5.4.16). Catalysed by GTP cyclohydrolase IA: HZU75_10285.
Step 5: 7,8-Dihydroneopterin 3'-triphosphate => Dihydroneopterin phosphate. 7,8-Dihydroneopterin 3'-triphosphate + H2O <=> Dihydroneopterin phosphate + Diphosphate (R04638, EC 3.6.1.67). Catalysed by dihydroneopterin triphosphate diphosphatase: nudB (HZU75_17220).
Step 6: Dihydroneopterin phosphate => 7,8-Dihydroneopterin. Reaction R04621. No gene is listed for this step.
* Alternative to steps 5-6: 7,8-Dihydroneopterin 3'-triphosphate => 7,8-Dihydroneopterin. 7,8-Dihydroneopterin 3'-triphosphate + 3 H2O <=> 7,8-Dihydroneopterin + 3 Orthophosphate (R04620, EC 3.1.3.1). Catalysed by alkaline phosphatase: HZU75_03540, HZU75_03545; alkaline phosphatase D: HZU75_16315.
Step 7: 7,8-Dihydroneopterin => 6-(Hydroxymethyl)-7,8-dihydropterin. 7,8-Dihydroneopterin <=> Glycolaldehyde + 6-(Hydroxymethyl)-7,8-dihydropterin (R03504, EC 4.1.2.25). Catalysed by 7,8-dihydroneopterin aldolase/epimerase/oxygenase: HZU75_11360.
Step 8: 6-(Hydroxymethyl)-7,8-dihydropterin => 6-Hydroxymethyl-7,8-dihydropterin diphosphate. ATP + 6-(Hydroxymethyl)-7,8-dihydropterin <=> AMP + 6-Hydroxymethyl-7,8-dihydropterin diphosphate (R03503, EC 2.7.6.3). Catalysed by 2-amino-4-hydroxy-6-hydroxymethyldihydropteridine diphosphokinase: folK (HZU75_11205).
Step 9: From the product of step 7: 6-(Hydroxymethyl)-7,8-dihydropterin => Dihydropteroate. 6-(Hydroxymethyl)-7,8-dihydropterin + 4-Aminobenzoate <=> Dihydropteroate + H2O (R03066, EC 2.5.1.15). Catalysed by dihydropteroate synthase: folP (HZU75_11460).
Step 10: From the product of step 8: 6-Hydroxymethyl-7,8-dihydropterin diphosphate => Dihydropteroate. 6-Hydroxymethyl-7,8-dihydropterin diphosphate + 4-Aminobenzoate <=> Diphosphate + Dihydropteroate (R03067, EC 2.5.1.15). Catalysed by dihydropteroate synthase: folP.
Step 11: Dihydropteroate => Dihydrofolate. ATP + Dihydropteroate + L-Glutamate <=> ADP + Orthophosphate + Dihydrofolate (R02237, EC 6.3.2.12, 6.3.2.17). Catalysed by dihydrofolate synthase / folylpolyglutamate synthase: folC (HZU75_16055).
Step 12: Dihydrofolate <=> Tetrahydrofolate. Tetrahydrofolate + NAD+ <=> Dihydrofolate + NADH + H+ (R00936, EC 1.5.1.3). Catalysed by dihydrofolate reductase: HZU75_00495. Alternatively: Tetrahydrofolate + NADP+ <=> Dihydrofolate + NADPH + H+ (R00939, EC 1.5.1.3). Catalysed by dihydrofolate reductase: HZU75_00495.

Reaction sequence 2:
Step 1: GTP => Formamidopyrimidine nucleoside triphosphate. Reaction R00428 (HZU75_10285), as in step 1 of reaction sequence 1.
Step 2: Formamidopyrimidine nucleoside triphosphate => 2,5-Diaminopyrimidine nucleoside triphosphate. Reaction R05046 (HZU75_10285), as in step 2 of reaction sequence 1.
Step 3: 2,5-Diaminopyrimidine nucleoside triphosphate => 2,5-Diamino-6-(5'-triphosphoryl-3',4'-trihydroxy-2'-oxopentyl)-amino-4-oxopyrimidine. Reaction R05048 (HZU75_10285), as in step 3 of reaction sequence 1.
Step 4: 2,5-Diamino-6-(5'-triphosphoryl-3',4'-trihydroxy-2'-oxopentyl)-amino-4-oxopyrimidine => 7,8-Dihydroneopterin 3'-triphosphate. Reaction R04639 (HZU75_10285), as in step 4 of reaction sequence 1.
Step 5: 7,8-Dihydroneopterin 3'-triphosphate => 6-Carboxy-5,6,7,8-tetrahydropterin. 7,8-Dihydroneopterin 3'-triphosphate + H2O <=> 6-Carboxy-5,6,7,8-tetrahydropterin + Acetaldehyde + Triphosphate (R09959, EC 4.1.2.50). Catalysed by 6-pyruvoyltetrahydropterin/6-carboxytetrahydropterin synthase: HZU75_05515.
Step 6: 6-Carboxy-5,6,7,8-tetrahydropterin => 7-Carboxy-7-carbaguanine. 6-Carboxy-5,6,7,8-tetrahydropterin <=> 7-Carboxy-7-carbaguanine + Ammonia (R10002, EC 4.3.99.3). Catalysed by 7-carboxy-7-deazaguanine synthase: queE (HZU75_08275).
Step 7: 7-Carboxy-7-carbaguanine => 7-Cyano-7-carbaguanine. 2 ATP + Ammonia + 7-Carboxy-7-carbaguanine <=> 2 AMP + 2 Diphosphate + 7-Cyano-7-carbaguanine (R09978, EC 6.3.4.20). Catalysed by 7-cyano-7-deazaguanine synthase: queC (HZU75_08280).
Step 8: 7-Cyano-7-carbaguanine => 7-Aminomethyl-7-carbaguanine. 7-Aminomethyl-7-carbaguanine + 2 NADP+ <=> 7-Cyano-7-carbaguanine + 2 NADPH + 2 H+ (R07605, EC 1.7.1.13). Catalysed by 7-cyano-7-deazaguanine reductase: queF (HZU75_16795).

Reaction sequence 3:
Step 1: GTP => (8S)-3',8-Cyclo-7,8-dihydroguanosine 5'-triphosphate. GTP + S-Adenosyl-L-methionine + Reduced acceptor <=> (8S)-3',8-Cyclo-7,8-dihydroguanosine 5'-triphosphate + 5'-Deoxyadenosine + L-Methionine + Acceptor (R09394, EC 4.1.99.22). Catalysed by GTP 3',8-cyclase: moaA (HZU75_11860).
Step 2: (8S)-3',8-Cyclo-7,8-dihydroguanosine 5'-triphosphate => Precursor Z. (8S)-3',8-Cyclo-7,8-dihydroguanosine 5'-triphosphate + H2O <=> Precursor Z + Diphosphate (R11372, EC 4.6.1.17). Catalysed by cyclic pyranopterin monophosphate synthase: moaC (HZU75_09710).
Step 3: Precursor Z => Molybdopterin. Precursor Z + 2 Thiocarboxy-[sulfur-carrier protein] <=> Molybdopterin + 2 Sulfur-carrier protein (R09395, EC 2.8.1.12). Catalysed by molybdopterin synthase catalytic subunit: HZU75_11880.
Step 4: Molybdopterin => Adenylated molybdopterin. ATP + Molybdopterin <=> Diphosphate + Adenylated molybdopterin (R09726, EC 2.7.7.75). Catalysed by molybdopterin adenylyltransferase: mog (HZU75_00865).
Step 5: Adenylated molybdopterin => Molybdoenzyme molybdenum cofactor. Adenylated molybdopterin + Molybdate <=> Molybdoenzyme molybdenum cofactor + AMP + H2O (R09735, EC 2.10.1.1). Catalysed by molybdopterin molybdotransferase: HZU75_11870.

Further reactions:
* GTP => 2,5-Diamino-6-(5-phospho-D-ribosylamino)pyrimidin-4(3H)-one. GTP + 4 H2O <=> Formate + 2,5-Diamino-6-(5-phospho-D-ribosylamino)pyrimidin-4(3H)-one + 2 Orthophosphate (R00425, EC 3.5.4.25). Catalysed by GTP cyclohydrolase II: ribA (HZU75_03735); 3,4-dihydroxy 2-butanone 4-phosphate synthase / GTP cyclohydrolase II: ribB (HZU75_16710).
* 7,8-Dihydroneopterin 3'-triphosphate => 6-Pyruvoyltetrahydropterin. 7,8-Dihydroneopterin 3'-triphosphate <=> 6-Pyruvoyltetrahydropterin + Triphosphate (R04286, EC 4.2.3.12). Catalysed by 6-pyruvoyltetrahydropterin/6-carboxytetrahydropterin synthase: HZU75_05515.
* 7,8-Dihydroneopterin => 7,8-Dihydroxanthopterin. 7,8-Dihydroneopterin + Oxygen <=> 7,8-Dihydroxanthopterin + Formate + Glycolaldehyde (R11037, EC 1.13.11.81). Catalysed by 7,8-dihydroneopterin aldolase/epimerase/oxygenase: HZU75_11360.
* 7,8-Dihydroneopterin <=> 7,8-Dihydromonapterin (R11073, EC 5.1.99.8). Catalysed by 7,8-dihydroneopterin aldolase/epimerase/oxygenase: HZU75_11360.
* Dihydrofolate <=> Folate. Dihydrofolate + NAD+ <=> Folate + NADH + H+ (R02235, EC 1.5.1.3). Catalysed by dihydrofolate reductase: HZU75_00495.
* Folate => Tetrahydrofolate. Tetrahydrofolate + 2 NAD+ <=> Folate + 2 NADH + 2 H+ (R00937, EC 1.5.1.3). Catalysed by dihydrofolate reductase: HZU75_00495.
* Tetrahydrofolate <=> THF-L-glutamate. ATP + Tetrahydrofolate + L-Glutamate <=> ADP + Orthophosphate + THF-L-glutamate (R00942, EC 6.3.2.17). Catalysed by dihydrofolate synthase / folylpolyglutamate synthase: folC.
* Folate => Tetrahydrofolate. Tetrahydrofolate + 2 NADP+ <=> Folate + 2 NADPH + 2 H+ (R00940, EC 1.5.1.3). Catalysed by dihydrofolate reductase: HZU75_00495.
* Dihydrofolate <=> Folate. Dihydrofolate + NADP+ <=> Folate + NADPH + H+ (R02236, EC 1.5.1.3). Catalysed by dihydrofolate reductase: HZU75_00495.
* 4a-Hydroxytetrahydrobiopterin => Dihydrobiopterin. 4a-Hydroxytetrahydrobiopterin <=> Dihydrobiopterin + H2O (R04734, EC 4.2.1.96). Catalysed by 4a-hydroxytetrahydrobiopterin dehydratase: HZU75_02805, HZU75_10110.
* 7,8-Dihydrobiopterin => Tetrahydrobiopterin. Tetrahydrobiopterin + NADP+ <=> 7,8-Dihydrobiopterin + NADPH + H+ (R11765, EC 1.5.1.3, 1.5.1.33). Catalysed by dihydrofolate reductase: HZU75_00495; pteridine reductase: HZU75_05770.
* 4-Amino-4-deoxychorismate => 4-Aminobenzoate. 4-Amino-4-deoxychorismate <=> 4-Aminobenzoate + Pyruvate (R05553, EC 4.1.3.38). Catalysed by 4-amino-4-deoxychorismate lyase: pabC (HZU75_03285).
* Biopterin => Tetrahydrobiopterin. Tetrahydrobiopterin + 2 NADP+ <=> Biopterin + 2 NADPH + 2 H+ (R01812, EC 1.5.1.33). Catalysed by pteridine reductase: HZU75_05770.
* Biopterin => 7,8-Dihydrobiopterin. 7,8-Dihydrobiopterin + NADP+ <=> Biopterin + NADPH + H+ (R12644, EC 1.5.1.33). Catalysed by pteridine reductase: HZU75_05770.
* Chorismate => 4-Amino-4-deoxychorismate. Chorismate + 2 L-Glutamine + H2O <=> 4-Amino-4-deoxychorismate + 2 L-Glutamate + Ammonia (R12939, EC 2.6.1.123). Catalysed by 4-amino-4-deoxychorismate synthase (2-amino-4-deoxychorismate-forming) component I: HZU75_03290.
* THF-polyglutamate <=> THF-polyglutamate. ATP + THF-polyglutamate(n) + L-Glutamate <=> ADP + Orthophosphate + THF-polyglutamate(n+1) (R04241, EC 6.3.2.17). Catalysed by dihydrofolate synthase / folylpolyglutamate synthase: folC.

Compounds on the reference map, across all species:
GTP; Tetrahydrofolate; 5-Phospho-alpha-D-ribose 1-diphosphate; 4-Hydroxybenzoate; Chorismate; Glycolaldehyde; Dihydrobiopterin; Tetrahydrobiopterin; Dihydrofolate; Folate; 4-Aminobenzoate; Sepiapterin; Dihydropteroate; 5,6,7,8-Tetrahydromethanopterin; 6-(Hydroxymethyl)-7,8-dihydropterin; 2,5-Diamino-6-(5-phospho-D-ribosylamino)pyrimidin-4(3H)-one; Pyrimidodiazepine; 7,8-Dihydrobiopterin; THF-polyglutamate; 6-Pyruvoyltetrahydropterin; 6-Lactoyl-5,6,7,8-tetrahydropterin; 6-Hydroxymethyl-7,8-dihydropterin diphosphate; 7,8-Dihydroneopterin; 7,8-Dihydroneopterin 3'-triphosphate; Formamidopyrimidine nucleoside triphosphate; 2,5-Diaminopyrimidine nucleoside triphosphate; Molybdopterin; Dihydroneopterin phosphate; Neopterin; 7,8-Dihydromethanopterin; 2,5-Diamino-6-(5'-triphosphoryl-3',4'-trihydroxy-2'-oxopentyl)-amino-4-oxopyrimidine; Biopterin; THF-L-glutamate; 4-Amino-4-deoxychorismate; 4a-Hydroxytetrahydrobiopterin; 7-Cyano-7-carbaguanine; 7-Aminomethyl-7-carbaguanine; Molybdoenzyme molybdenum cofactor; Precursor Z; Tetrahydrosarcinapterin; Adenylated molybdopterin; Guanylyl molybdenum cofactor; 6-Carboxy-5,6,7,8-tetrahydropterin; 7-Carboxy-7-carbaguanine; L-threo-Tetrahydrobiopterin; 4-(beta-D-Ribofuranosyl)aniline 5'-phosphate; N-[(7,8-Dihydropterin-6-yl)methyl]-4-(beta-D-ribofuranosyl)aniline 5'-phosphate; 7,8-Dihydroneopterin 2'-phosphate; 7,8-Dihydroneopterin 2',3'-cyclic phosphate; 5,6,7,8-Tetrahydromonapterin; 7,8-Dihydromonapterin; 7,8-Dihydroxanthopterin; 7,8-Dihydromonapterin 3'-triphosphate; 4-(beta-D-Ribofuranosyl)phenol 5'-phosphate; (8S)-3',8-Cyclo-7,8-dihydroguanosine 5'-triphosphate; Cytidylyl molybdenum cofactor; Thio-molybdenum cofactor; 6-(1'-Hydroxy-2'-oxopropyl)-tetrahydropterin

The pathway described above: Folate biosynthesis - Chitinibacter fontanus
KEGG pathway cfon00790
Class: Metabolism > Metabolism of cofactors and vitamins

Modules complete in this genome:
* Tetrahydrofolate biosynthesis, GTP => THF (M00126)
* Molybdenum cofactor biosynthesis, GTP => molybdenum cofactor (M00880)
* PreQ1 biosynthesis, GTP => 7-Aminomethyl-7-deazaguanine (M00988)

Related pathways:
* Purine metabolism; Benzoate degradation; Phenylalanine, tyrosine and tryptophan biosynthesis; One carbon pool by folate; Methane metabolism
